One subsystem of EMBL GEMs Thermobaculum terrenum ATCC BAA 798, a genome-scale metabolic model of Thermobaculum terrenum ATCC BAA 798: 20 reactions and 24 genes.
The model file names no subsystems; reactions are grouped by the subsystem or pathway that their identifiers have in BiGG, VMH, KEGG or MetaCyc, so a group may be only a fragment of its pathway.

- D-Erythrose 4-phosphate + H2O + Phosphoenolpyruvate → 2-Dehydro-3-deoxy-D-arabino-heptonate 7-phosphate + Phosphate in the cytosol. 3-deoxy-D-arabino-heptulosonate 7-phosphate synthetase (EC 2.5.1.54), encoded by WP_012875190.1 or WP_012875999.1.
- 2-Dehydro-3-deoxy-D-arabino-heptonate 7-phosphate → 3-Dehydroquinate + Phosphate in the cytosol. 3-dehydroquinate synthase (EC 4.2.3.4), encoded by WP_012875184.1.
- 3-Dehydroquinate → 3-Dehydroshikimate + H2O in the cytosol. 3-dehydroquinate dehydratase, irreversible (EC 4.2.1.10), encoded by WP_012875185.1.
- 3-Dehydroshikimate + H+ + NADPH ⇌ NADP+ + Shikimate in the cytosol. Shikimate dehydrogenase (EC 1.1.1.282), encoded by WP_083768735.1.
- ATP + Shikimate → ADP + H+ + Shikimate 5-phosphate in the cytosol. Shikimate kinase (EC 2.7.1.71), encoded by WP_012874122.1.
- Phosphoenolpyruvate + Shikimate 5-phosphate ⇌ 5-O-(1-Carboxyvinyl)-3-phosphoshikimate + Phosphate in the cytosol. 3-phosphoshikimate 1-carboxyvinyltransferase (EC 2.5.1.19), encoded by WP_012874063.1 or WP_012874064.1.
- 5-O-(1-Carboxyvinyl)-3-phosphoshikimate → Chorismate + Phosphate in the cytosol. Chorismate synthase (EC 4.2.3.5), encoded by WP_012874066.1.
- Chorismate + L-Glutamine → Anthranilate + L-Glutamate + H+ + Pyruvate in the cytosol. Anthranilate synthase (EC 4.1.3.27), encoded by WP_012874011.1 or WP_012875197.1 or (WP_012875197.1 and WP_012875198.1).
- Anthranilate + 5-Phospho-alpha-D-ribose 1-diphosphate → Diphosphate + N-(5-Phospho-D-ribosyl)anthranilate in the cytosol. Anthranilate phosphoribosyltransferase (EC 2.4.2.18), encoded by WP_012875196.1 or WP_012875197.1.
- N-(5-Phospho-D-ribosyl)anthranilate → 1-(2-Carboxyphenylamino)-1-deoxy-D-ribulose 5-phosphate in the cytosol. Phosphoribosylanthranilate isomerase (irreversible) (EC 5.3.1.24), encoded by WP_012875193.1.
- 1-(2-Carboxyphenylamino)-1-deoxy-D-ribulose 5-phosphate + H+ → C'-(3-Indolyl)-glycerol 3-phosphate + CO2 + H2O in the cytosol. Indole-3-glycerol-phosphate synthase (EC 4.1.1.48), encoded by WP_012875194.1.
- C'-(3-Indolyl)-glycerol 3-phosphate + L-Serine → Glyceraldehyde 3-phosphate + H2O + L-Tryptophan in the cytosol. Tryptophan synthase (indoleglycerol phosphate) (EC 4.2.1.20), encoded by WP_012875191.1 or (WP_012875191.1 and WP_012875192.1).
- C'-(3-Indolyl)-glycerol 3-phosphate → Glyceraldehyde 3-phosphate + Indole in the cytosol. Tryptophan synthase (indoleglycerol phosphate) (EC 4.2.1.20), encoded by WP_012875191.1.
- Indole + L-Serine → H2O + L-Tryptophan in the cytosol. Tryptophan synthase (indole) (EC 4.2.1.20), encoded by WP_012875192.1.
- 2-Oxoglutarate + L-Phenylalanine ⇌ L-Glutamate + Phenylpyruvate in the cytosol. Phenylalanine transaminase (EC 2.6.1.9), encoded by WP_012874148.1 or WP_012874213.1 or WP_012874614.1 or WP_012875685.1 or WP_083768903.1.
- 2-Oxoglutarate + L-Tyrosine ⇌ 3-(4-Hydroxyphenyl)pyruvate + L-Glutamate in the cytosol. Tyrosine transaminase (EC 2.6.1.1, 2.6.1.5, 2.6.1.57), encoded by WP_012874213.1 or WP_012874614.1 or WP_012875685.1 or WP_083768903.1.
- Chorismate → Prephenate in the cytosol. Chorismate mutase (EC 5.4.99.5), encoded by WP_012874829.1 or WP_012875186.1 or WP_012875999.1.
- NAD+ + Prephenate → 3-(4-Hydroxyphenyl)pyruvate + CO2 + NADH in the cytosol. Prephenate dehydrogenase (EC 1.3.1.12), encoded by WP_012874063.1.
- H+ + Prephenate → CO2 + H2O + Phenylpyruvate in the cytosol. Prephenate dehydratase (EC 4.2.1.91), encoded by WP_012874829.1 or WP_012875186.1.
- H+ + Indolepyruvate ⇌ CO2 + Indole 3 acetaldehyde in the cytosol. Indole 3 pyruvate decarboxylase (EC 4.1.1.74), no gene assigned.

Genes: WP_012875196.1, WP_012875197.1, WP_012874011.1, WP_012875198.1, WP_012874829.1, WP_012875186.1, WP_012875999.1, WP_012874066.1, WP_012875190.1, WP_012875184.1, WP_012875185.1, WP_012875194.1, WP_012874148.1, WP_012874213.1, WP_012874614.1, WP_012875685.1, WP_083768903.1, WP_012874063.1, WP_012875193.1, WP_012874064.1, WP_083768735.1, WP_012874122.1, WP_012875191.1, WP_012875192.1

Subsystem: Tyrosine, Tryptophan, and Phenylalanine Metabolism